echinocandin B biosynthesis in Penicillium polonicum
Subsystem of Ppolonicum (Penicillium-GEMs), a genome-scale metabolic model of Penicillium polonicum. It holds 6 reactions and 1 gene.
The model file names no subsystems; reactions are grouped by the subsystem or pathway that their identifiers have in BiGG, VMH, KEGG or MetaCyc, so a group may be only a fragment of its pathway.

1. no name ENZRXN-23715 (RXN-16500)
   ATP + linoleyl-[acp] + L-ornithine → phosphate + H+ + lineolate-L-ornithyl-[acp] + ADP  (CCO-CYTOSOL)
   Genes: PENSP4T00000007391

2. exhinocandin synthetase (RXN-16501)
   lineolate-L-ornithyl-[acp] + L-threonine + ATP → phosphate + H+ + linoleoyl-L-ornithyl-L-threonyl-[acp] + ADP  (CCO-CYTOSOL)
   Genes: PENSP4T00000007391

3. no name ENZRXN-23717 (RXN-16502)
   ATP + linoleoyl-L-ornithyl-L-threonyl-[acp] + trans-4-hydroxy-L-proline → phosphate + H+ + lineolate-L-ornithine-L-threonine-trans-hydroxy-L-prolyl-[acp] + ADP  (CCO-CYTOSOL)
   Genes: PENSP4T00000007391

4. no name ENZRXN-23718 (RXN-16503)
   ATP + lineolate-L-ornithine-L-threonine-trans-hydroxy-L-prolyl-[acp] + 3-hydroxy-L-homotyrosine → ADP + phosphate + lineolate-L-ornithine-L-threonine-trans-hydroxy-L-proline-3-hydroxy-L-homotyrosyl-[acp] + H+  (CCO-CYTOSOL)
   Genes: PENSP4T00000007391

5. no name ENZRXN-23719 (RXN-16504)
   L-threonine + ATP + lineolate-L-ornithine-L-threonine-trans-hydroxy-L-proline-3-hydroxy-L-homotyrosyl-[acp] → H+ + lineolate-L-ornithine-L-threonine-trans-hydroxy-L-proline-3-hydroxy-L-homotyrosine-L-threonyl-[acp] + phosphate + ADP  (CCO-CYTOSOL)
   Genes: PENSP4T00000007391

6. no name ENZRXN-23720 (RXN-16505)
   4-methyl-3-hydroxy-proline + ATP + lineolate-L-ornithine-L-threonine-trans-hydroxy-L-proline-3-hydroxy-L-homotyrosine-L-threonyl-[acp] → ADP + H+ + lineolate-L-ornithine-L-threonine-trans-hydroxy-L-proline-3-hydroxy-L-homotyrosine-L-threonine-4-methyl-3-hydroxy-prolyl-[acp] + phosphate  (CCO-CYTOSOL)
   Genes: PENSP4T00000007391